Organism: Cynara cardunculus var. scolymus

Inferred computationally, by protein orthology, from the curated rice pathway; names of forms and residue numbers follow that pathway's proteins.

Steps, following the curated links (steps without a link are placed after those that make their inputs):

Step 1: Branched-chain amino acid aminotransferase
Reaction: 2OG + L-Val -> KIV + L-Glu
Compartment: cytosol
Enzyme or catalyst: Homologues of cytokinin-O-glucosyltransferase 2 (LOC_OS04G25800.1), branched-chain-amino-acid:2-oxoglutarate transaminase activity (EC 2.6.1.42)
Where:
  2OG = 2-oxoglutarate(2-)
  L-Val = L-valine zwitterion
  KIV = 3-methyl-2-oxobutanoate
  L-Glu = L-glutamate(1-)
  Homologues of cytokinin-O-glucosyltransferase 2 (LOC_OS04G25800.1) = any of Ccrd_025009, Ccrd_008057
Follows, from another pathway: dihydroxy-acid dehydratase
Leads to: step 2

Step 2: 3-methyl-2-oxobutanoate hydroxymethyltransferase
Reaction: 5,10-methylene-THF + KIV + H2O -> 2-dehydropantoate + THF
Compartment: cytosol
Enzyme or catalyst: Ccrd_000631, 3-methyl-2-oxobutanoate hydroxymethyltransferase activity (EC 2.1.2.11)
Where:
  5,10-methylene-THF = (6R)-5,10-methylenetetrahydrofolic acid
  2-dehydropantoate = 2-dehydropantoic acid
  THF = (6S)-5,6,7,8-tetrahydrofolate(2-)

Step 3: Pantoate--beta-alanine ligase
Reaction: L-pantoate + b-Ala + ATP -> PanK + PPi + AMP
Compartment: cytosol
Enzyme or catalyst: Ccrd_009269, pantoate-beta-alanine ligase activity (EC 6.3.2.1)
Where:
  L-pantoate = (R)-pantoate
  b-Ala = beta-alanine zwitterion
  PanK = (R)-pantothenate
Leads on, in another pathway, to: Pantothenate kinase

Genes (4): Ccrd_000631, Ccrd_008057, Ccrd_009269, Ccrd_025009

Name of the pathway: Pantothenate biosynthesis II
Plant Reactome R-CCD-1119544; GO: pantothenate biosynthetic process (GO:0015940)

Part of: Cofactor biosyntheses